A KEGG organism pathway
Organism: Lysobacter antibioticus ATCC 29479 (Prokaryotes > Bacteria > other Gammaproteobacteria > Lysobacter)
Derived from the reference map by orthology, which does not show that the pathway is active here.

[Reaction sequence 1]
(1) Palmitoyl-CoA => trans-Hexadec-2-enoyl-CoA. Palmitoyl-CoA + FAD <=> trans-Hexadec-2-enoyl-CoA + FADH2 (R01279, EC 1.3.8.7, 1.3.99.-). Catalysed by acyl-CoA dehydrogenase: GLA29479_1874; acyl-CoA dehydrogenase: GLA29479_4360.
(2) trans-Hexadec-2-enoyl-CoA <=> (S)-3-Hydroxyhexadecanoyl-CoA. (S)-3-Hydroxyhexadecanoyl-CoA <=> trans-Hexadec-2-enoyl-CoA + H2O (R04738, EC 4.2.1.17). Catalysed by 3-hydroxyacyl-CoA dehydrogenase / enoyl-CoA hydratase / 3-hydroxybutyryl-CoA epimerase: GLA29479_4890.
(3) (S)-3-Hydroxyhexadecanoyl-CoA <=> 3-Oxopalmitoyl-CoA. (S)-3-Hydroxyhexadecanoyl-CoA + NAD+ <=> 3-Oxopalmitoyl-CoA + NADH + H+ (R04737, EC 1.1.1.35). Catalysed by 3-hydroxyacyl-CoA dehydrogenase / enoyl-CoA hydratase / 3-hydroxybutyryl-CoA epimerase: GLA29479_4890; 3-hydroxyacyl-CoA dehydrogenase: GLA29479_2804.
(4) 3-Oxopalmitoyl-CoA <=> Tetradecanoyl-CoA + Acetyl-CoA. Tetradecanoyl-CoA + Acetyl-CoA <=> CoA + 3-Oxopalmitoyl-CoA (R03991, EC 2.3.1.16). Catalysed by acetyl-CoA acyltransferase: GLA29479_2805.
(5) Tetradecanoyl-CoA => trans-Tetradec-2-enoyl-CoA. Tetradecanoyl-CoA + FAD <=> trans-Tetradec-2-enoyl-CoA + FADH2 (R03990, EC 1.3.8.7, 1.3.99.-). Catalysed by acyl-CoA dehydrogenase: GLA29479_1874; acyl-CoA dehydrogenase: GLA29479_4360.
(6) trans-Tetradec-2-enoyl-CoA <=> (S)-3-Hydroxytetradecanoyl-CoA. (S)-3-Hydroxytetradecanoyl-CoA <=> trans-Tetradec-2-enoyl-CoA + H2O (R04740, EC 4.2.1.17). Catalysed by 3-hydroxyacyl-CoA dehydrogenase / enoyl-CoA hydratase / 3-hydroxybutyryl-CoA epimerase: GLA29479_4890.
(7) (S)-3-Hydroxytetradecanoyl-CoA <=> 3-Oxotetradecanoyl-CoA. (S)-3-Hydroxytetradecanoyl-CoA + NAD+ <=> 3-Oxotetradecanoyl-CoA + NADH (R04739, EC 1.1.1.35). Catalysed by 3-hydroxyacyl-CoA dehydrogenase / enoyl-CoA hydratase / 3-hydroxybutyryl-CoA epimerase: GLA29479_4890; 3-hydroxyacyl-CoA dehydrogenase: GLA29479_2804.
(8) 3-Oxotetradecanoyl-CoA <=> Lauroyl-CoA + Acetyl-CoA. Lauroyl-CoA + Acetyl-CoA <=> CoA + 3-Oxotetradecanoyl-CoA (R03858, EC 2.3.1.16). Catalysed by acetyl-CoA acyltransferase: GLA29479_2805.
(9) Lauroyl-CoA => 2-trans-Dodecenoyl-CoA. Lauroyl-CoA + FAD <=> 2-trans-Dodecenoyl-CoA + FADH2 (R03857, EC 1.3.8.7, 1.3.99.-). Catalysed by acyl-CoA dehydrogenase: GLA29479_1874; acyl-CoA dehydrogenase: GLA29479_4360.
(10) 2-trans-Dodecenoyl-CoA <=> (S)-3-Hydroxydodecanoyl-CoA. (S)-3-Hydroxydodecanoyl-CoA <=> 2-trans-Dodecenoyl-CoA + H2O (R04170, EC 4.2.1.17). Catalysed by 3-hydroxyacyl-CoA dehydrogenase / enoyl-CoA hydratase / 3-hydroxybutyryl-CoA epimerase: GLA29479_4890.
(11) (S)-3-Hydroxydodecanoyl-CoA <=> 3-Oxododecanoyl-CoA. (S)-3-Hydroxydodecanoyl-CoA + NAD+ <=> 3-Oxododecanoyl-CoA + NADH + H+ (R04741, EC 1.1.1.35). Catalysed by 3-hydroxyacyl-CoA dehydrogenase / enoyl-CoA hydratase / 3-hydroxybutyryl-CoA epimerase: GLA29479_4890; 3-hydroxyacyl-CoA dehydrogenase: GLA29479_2804.
(12) 3-Oxododecanoyl-CoA <=> Decanoyl-CoA + Acetyl-CoA. Decanoyl-CoA + Acetyl-CoA <=> CoA + 3-Oxododecanoyl-CoA (R04742, EC 2.3.1.16). Catalysed by acetyl-CoA acyltransferase: GLA29479_2805.
(13) Decanoyl-CoA => trans-Dec-2-enoyl-CoA. Decanoyl-CoA + FAD <=> trans-Dec-2-enoyl-CoA + FADH2 (R04754, EC 1.3.8.7, 1.3.99.-). Catalysed by acyl-CoA dehydrogenase: GLA29479_1874; acyl-CoA dehydrogenase: GLA29479_4360.
(14) trans-Dec-2-enoyl-CoA <=> (S)-Hydroxydecanoyl-CoA. (S)-Hydroxydecanoyl-CoA <=> trans-Dec-2-enoyl-CoA + H2O (R04744, EC 4.2.1.17). Catalysed by 3-hydroxyacyl-CoA dehydrogenase / enoyl-CoA hydratase / 3-hydroxybutyryl-CoA epimerase: GLA29479_4890.
(15) (S)-Hydroxydecanoyl-CoA <=> 3-Oxodecanoyl-CoA. (S)-Hydroxydecanoyl-CoA + NAD+ <=> 3-Oxodecanoyl-CoA + NADH + H+ (R04743, EC 1.1.1.35). Catalysed by 3-hydroxyacyl-CoA dehydrogenase: GLA29479_2804.
(16) 3-Oxodecanoyl-CoA <=> Octanoyl-CoA + Acetyl-CoA. Octanoyl-CoA + Acetyl-CoA <=> CoA + 3-Oxodecanoyl-CoA (R03778, EC 2.3.1.16). Catalysed by acetyl-CoA acyltransferase: GLA29479_2805.
(17) Octanoyl-CoA => trans-Oct-2-enoyl-CoA. Octanoyl-CoA + FAD <=> trans-Oct-2-enoyl-CoA + FADH2 (R03777, EC 1.3.8.7, 1.3.99.-). Catalysed by acyl-CoA dehydrogenase: GLA29479_1874; acyl-CoA dehydrogenase: GLA29479_4360.
(18) trans-Oct-2-enoyl-CoA <=> (S)-3-Hydroxyoctanoyl-CoA. (S)-3-Hydroxyoctanoyl-CoA <=> trans-Oct-2-enoyl-CoA + H2O (R04746, EC 4.2.1.17). Catalysed by 3-hydroxyacyl-CoA dehydrogenase / enoyl-CoA hydratase / 3-hydroxybutyryl-CoA epimerase: GLA29479_4890.
(19) (S)-3-Hydroxyoctanoyl-CoA <=> 3-Oxooctanoyl-CoA. (S)-3-Hydroxyoctanoyl-CoA + NAD+ <=> 3-Oxooctanoyl-CoA + NADH + H+ (R04745, EC 1.1.1.35). Catalysed by 3-hydroxyacyl-CoA dehydrogenase / enoyl-CoA hydratase / 3-hydroxybutyryl-CoA epimerase: GLA29479_4890; 3-hydroxyacyl-CoA dehydrogenase: GLA29479_2804.
(20) 3-Oxooctanoyl-CoA <=> Hexanoyl-CoA + Acetyl-CoA. Hexanoyl-CoA + Acetyl-CoA <=> CoA + 3-Oxooctanoyl-CoA (R04747, EC 2.3.1.16). Catalysed by acetyl-CoA acyltransferase: GLA29479_2805.
(21) Hexanoyl-CoA => trans-Hex-2-enoyl-CoA. Hexanoyl-CoA + FAD <=> trans-Hex-2-enoyl-CoA + FADH2 (R04751, EC 1.3.8.7, 1.3.99.-). Catalysed by acyl-CoA dehydrogenase: GLA29479_1874; acyl-CoA dehydrogenase: GLA29479_4360.
(22) trans-Hex-2-enoyl-CoA <=> (S)-Hydroxyhexanoyl-CoA. (S)-Hydroxyhexanoyl-CoA <=> trans-Hex-2-enoyl-CoA + H2O (R04749, EC 4.2.1.17). Catalysed by 3-hydroxyacyl-CoA dehydrogenase / enoyl-CoA hydratase / 3-hydroxybutyryl-CoA epimerase: GLA29479_4890.
(23) (S)-Hydroxyhexanoyl-CoA <=> 3-Oxohexanoyl-CoA. (S)-Hydroxyhexanoyl-CoA + NAD+ <=> 3-Oxohexanoyl-CoA + NADH + H+ (R04748, EC 1.1.1.35). Catalysed by 3-hydroxyacyl-CoA dehydrogenase / enoyl-CoA hydratase / 3-hydroxybutyryl-CoA epimerase: GLA29479_4890; 3-hydroxyacyl-CoA dehydrogenase: GLA29479_2804.
(24) 3-Oxohexanoyl-CoA <=> Butanoyl-CoA + Acetyl-CoA. Acetyl-CoA + Butanoyl-CoA <=> CoA + 3-Oxohexanoyl-CoA (R01177, EC 2.3.1.16, 2.3.1.9). Catalysed by acetyl-CoA C-acetyltransferase: GLA29479_3, GLA29479_3838; acetyl-CoA acyltransferase: GLA29479_2805.
(25) Butanoyl-CoA => Crotonoyl-CoA. Butanoyl-CoA + FAD <=> FADH2 + Crotonoyl-CoA (R01175, EC 1.3.8.7, 1.3.99.-). Catalysed by acyl-CoA dehydrogenase: GLA29479_1874; acyl-CoA dehydrogenase: GLA29479_4360.
(26) Crotonoyl-CoA <=> (S)-3-Hydroxybutanoyl-CoA. (S)-3-Hydroxybutanoyl-CoA <=> Crotonoyl-CoA + H2O (R03026, EC 4.2.1.17). Catalysed by 3-hydroxyacyl-CoA dehydrogenase / enoyl-CoA hydratase / 3-hydroxybutyryl-CoA epimerase: GLA29479_4890.
(27) (S)-3-Hydroxybutanoyl-CoA <=> Acetoacetyl-CoA. (S)-3-Hydroxybutanoyl-CoA + NAD+ <=> Acetoacetyl-CoA + NADH + H+ (R01975, EC 1.1.1.35). Catalysed by 3-hydroxyacyl-CoA dehydrogenase / enoyl-CoA hydratase / 3-hydroxybutyryl-CoA epimerase: GLA29479_4890; 3-hydroxyacyl-CoA dehydrogenase: GLA29479_2804.
(28) Acetoacetyl-CoA <=> Acetyl-CoA. 2 Acetyl-CoA <=> CoA + Acetoacetyl-CoA (R00238, EC 2.3.1.16, 2.3.1.9). Catalysed by acetyl-CoA C-acetyltransferase: GLA29479_3, GLA29479_3838; acetyl-CoA acyltransferase: GLA29479_2805.

[Further reactions]
Hexadecanoic acid <=> Palmitoyl-CoA. ATP + Hexadecanoic acid + CoA <=> AMP + Palmitoyl-CoA + Diphosphate (R01280, EC 6.2.1.3). Catalysed by long-chain-fatty-acid---CoA ligase: fadD (GLA29479_1837).
(S)-3-Hydroxybutanoyl-CoA <=> (R)-3-Hydroxybutanoyl-CoA (R03276, EC 5.1.2.3). Catalysed by 3-hydroxyacyl-CoA dehydrogenase / enoyl-CoA hydratase / 3-hydroxybutyryl-CoA epimerase: GLA29479_4890.
Glutaryl-CoA => Crotonoyl-CoA. Glutaryl-CoA + FAD <=> FADH2 + Crotonoyl-CoA + CO2 (R02487, EC 1.3.8.6). Catalysed by glutaryl-CoA dehydrogenase: GLA29479_1648.
Primary alcohol <=> Aldehyde. Primary alcohol + NAD+ <=> Aldehyde + NADH + H+ (R00623, EC 1.1.1.1). Catalysed by S-(hydroxymethyl)glutathione dehydrogenase / alcohol dehydrogenase: GLA29479_2590.

Name of this pathway: Fatty acid degradation - Lysobacter antibioticus ATCC 29479
KEGG pathway laq00071
Class: Metabolism > Lipid metabolism

[Modules complete in this genome]
beta-Oxidation, acyl-CoA synthesis (M00086)
beta-Oxidation (M00087)
